TRNA-queuosine biosynthesis in Paraburkholderia sartisoli

Class: tRNA modification. Proteins placed by automatic annotation (unreviewed entries).

Member: preQ1 synthase (EC 1.7.1.13). Genes: queF (SAMN05192564_101265, A0A1H3YF86)
  7-aminomethyl-7-carbaguanine + 2 NADP(+) = 7-cyano-7-carbaguanine + 2 NADPH + 3 H(+) [RHEA:13409]
Member: tRNA-guanosine(34) preQ1 transglycosylase (EC 2.4.2.29). Genes: tgt (SAMN05192564_102748, A0A1H4DBF8)
  7-aminomethyl-7-carbaguanine + guanosine(34) in tRNA = 7-aminomethyl-7-carbaguanosine(34) in tRNA + guanine [RHEA:24104]
Member: S-adenosylmethionine:tRNA ribosyltransferase-isomerase (EC 2.4.99.17). Genes: queA (SAMN05192564_102747, A0A1H4DA61)
  7-aminomethyl-7-carbaguanosine(34) in tRNA + S-adenosyl-L-methionine = epoxyqueuosine(34) in tRNA + adenine + L-methionine + 2 H(+) [RHEA:32155]
Member: epoxyqueuosine reductase (EC 1.17.99.6). Genes: queG (SAMN05192564_101424, A0A1H3YRT4)
  epoxyqueuosine(34) in tRNA + AH2 = queuosine(34) in tRNA + A + H2O [RHEA:32159]
